One subsystem of panAsp_v1 (panAsp-GEM), a genome-scale metabolic model of Aspergillus oryzae: 16 reactions and 11 genes.

1. phosphatidylcholine 2-acylhydrolase, EC 3.1.1.4
   H2O + Phosphatidylcholine ⇌ Arachidonate + 1-Acyl-sn-glycero-3-phosphocholine  (cytoplasm)
   Genes: cluster_1503 or cluster_1751 or cluster_3826 or cluster_416 or cluster_5725 or cluster_6767 or cluster_6998
   Note: Added from OtherAsp via addRxnsAndMets()

2. Arachidonic acid:oxygen 1-oxidoreductase, EC 1.14.14.80
   oxygen + Arachidonate + [Reduced NADPH---hemoprotein reductase] ⇌ H2O + [Oxidized NADPH---hemoprotein reductase] + 20-HETE  (cytoplasm)
   Genes: cluster_1957 or cluster_3455
   Note: Added from OtherAsp via addRxnsAndMets()

3. OtherAsp_R07046, EC 1.14.14.-, 1.14.14.1, 1.14.14.80
   oxygen + Arachidonate + [Reduced NADPH---hemoprotein reductase] ⇌ H2O + [Oxidized NADPH---hemoprotein reductase] + 19(S)-HETE  (cytoplasm)
   Genes: cluster_1957 or cluster_3455
   Note: Added from OtherAsp via addRxnsAndMets()

4. OtherAsp_R07048, EC 1.14.14.1, 1.14.14.-
   H(+) (energy metabolism) + NADPH + oxygen + Arachidonate ⇌ H2O + NADP(+) + 14,15-EET  (cytoplasm)
   Genes: cluster_3455
   Note: Added from OtherAsp via addRxnsAndMets()

5. OtherAsp_R07050, EC 1.14.14.1, 1.14.14.-
   H(+) (energy metabolism) + NADPH + oxygen + Arachidonate ⇌ H2O + NADP(+) + 11,12-EET  (cytoplasm)
   Genes: cluster_3455
   Note: Added from OtherAsp via addRxnsAndMets()

6. OtherAsp_R07051, EC 1.14.14.1, 1.14.14.-
   H(+) (energy metabolism) + NADPH + oxygen + Arachidonate ⇌ H2O + NADP(+) + 8,9-EET  (cytoplasm)
   Genes: cluster_3455
   Note: Added from OtherAsp via addRxnsAndMets()

7. OtherAsp_R07052, EC 1.14.14.1, 1.14.14.-
   H(+) (energy metabolism) + NADPH + oxygen + Arachidonate ⇌ H2O + NADP(+) + 5,6-EET  (cytoplasm)
   Genes: cluster_3455
   Note: Added from OtherAsp via addRxnsAndMets()

8. OtherAsp_R07042, EC 1.14.14.1
   15(S)-HPETE ⇌ 15H-11,12-EETA  (cytoplasm)
   Genes: cluster_3455
   Note: Added from OtherAsp via addRxnsAndMets()

9. OtherAsp_R07044, EC 1.14.14.1
   H2O + 15H-11,12-EETA ⇌ 11,12,15-THETA  (cytoplasm)
   Genes: cluster_3455
   Note: Added from OtherAsp via addRxnsAndMets()

10. OtherAsp_R07043, EC 1.14.14.1
   15(S)-HPETE ⇌ 11H-14,15-EETA  (cytoplasm)
   Genes: cluster_3455
   Note: Added from OtherAsp via addRxnsAndMets()

11. OtherAsp_R07045, EC 1.14.14.1
   H2O + 11H-14,15-EETA ⇌ 11,14,15-THETA  (cytoplasm)
   Genes: cluster_3455
   Note: Added from OtherAsp via addRxnsAndMets()

12. leukotriene-C4 hydrolase, EC 3.4.19.14
   H2O + Leukotriene C4 ⇌ L-glutamate + Leukotriene D4  (cytoplasm)
   Genes: cluster_2019
   Note: Added from OtherAsp via addRxnsAndMets()

13. 14,15-EET hydrolase, EC 3.3.2.10
   H2O + 14,15-EET ⇌ 14,15-DHET  (peroxisome)
   Genes: cluster_11901
   Note: Added from OtherAsp via addRxnsAndMets()

14. 11,12-EET hydrolase, EC 3.3.2.10
   H2O + 11,12-EET ⇌ 11,12-DHET  (peroxisome)
   Genes: cluster_11901
   Note: Added from OtherAsp via addRxnsAndMets()

15. 8,9-EET hydrolase, EC 3.3.2.10
   H2O + 8,9-EET ⇌ 8,9-DHET  (peroxisome)
   Genes: cluster_11901
   Note: Added from OtherAsp via addRxnsAndMets()

16. 5,6-EET hydrolase, EC 3.3.2.10
   H2O + 5,6-EET ⇌ 5,6-DHET  (peroxisome)
   Genes: cluster_11901
   Note: Added from OtherAsp via addRxnsAndMets()

Subsystem: Arachidonic acid metabolism